Galactose metabolism in Nocardioides glacieisoli

Class: Carbohydrate metabolism. Proteins placed by automatic annotation (unreviewed entries).

Member: UDP-glucose 4-epimerase (EC 5.1.3.2). Genes: galE (EUA06_05100, A0A4Q2RUK6)
  UDP-alpha-D-glucose = UDP-alpha-D-galactose [RHEA:22168]
